One subsystem of EMBL GEMs Afipia broomeae ATCC 49717, a genome-scale metabolic model of Afipia broomeae ATCC 49717: 3 reactions and 1 gene.
The model file names no subsystems; reactions are grouped by the subsystem or pathway that their identifiers have in BiGG, VMH, KEGG or MetaCyc, so a group may be only a fragment of its pathway.

1. Dihydroneopterin aldolase
   Dihydroneopterin → Glycolaldehyde + 2 Amino 4 hydroxy 6 hydroxymethyl 7 8 dihydropteridine  (cytosol)

2. Dihydropteroate synthase
   4-Aminobenzoate + 2 Amino 4 hydroxy 6 hydroxymethyl 7 8 dihydropteridine → Dihydropteroate + H2O  (cytosol)
   Genes: WP_006019807.1

3. PABB, EC 2.6.1.85
   Chorismate + Ammonium → 4-amino-4-deoxychorismate + H2O  (cytosol)

Subsystem: Folate biosynthesis